Organism: Owenweeksia hongkongensis DSM 17368. Proteins placed by automatic annotation (unreviewed entries).

Member: lipid IVA 3-deoxy-D-manno-octulosonic acid transferase (EC 2.4.99.12). Genes: Oweho_1673 (G8R021)
  lipid IVA (E. coli) + CMP-3-deoxy-beta-D-manno-octulosonate = alpha-Kdo-(2->6)-lipid IVA (E. coli) + CMP + H(+) [RHEA:28066]

Pathway: LPS core biosynthesis (bacterial outer membrane biogenesis) in Owenweeksia hongkongensis DSM 17368.
